Organism: Thiomonas delicata. Proteins placed by automatic annotation (unreviewed entries).

Sub-pathway: L-valine from pyruvate
Step 1 of 4: acetolactate synthase (EC 2.2.1.6). Genes: ilvI (THIARS_80190, A0A238D8N5), ilvH (THIARS_80189, A0A238D8T4)
  2 pyruvate + H(+) = (2S)-2-acetolactate + CO2 [RHEA:25249]
Step 2 of 4: ketol-acid reductoisomerase (NADP(+)) (EC 1.1.1.86); ketol-acid reductoisomerase [NAD(P)(+)] (EC 1.1.1.383). Genes: ilvC (THIARS_80188, A0A238D951)
  (2R)-2,3-dihydroxy-3-methylbutanoate + NADP(+) = (2S)-2-acetolactate + NADPH + H(+) [RHEA:22068]
  (2R,3R)-2,3-dihydroxy-3-methylpentanoate + NADP(+) = (S)-2-ethyl-2-hydroxy-3-oxobutanoate + NADPH + H(+) [RHEA:13493]
Step 3 of 4: dihydroxy-acid dehydratase (EC 4.2.1.9). Genes: ilvD (THIARS_70845, A0A238D7J4)
  (2R,3R)-2,3-dihydroxy-3-methylpentanoate = (S)-3-methyl-2-oxopentanoate + H2O [RHEA:27694]
  (2R)-2,3-dihydroxy-3-methylbutanoate = 3-methyl-2-oxobutanoate + H2O [RHEA:24809]
Step 4 of 4: branched-chain-amino-acid transaminase (EC 2.6.1.42). Genes: ilvE (THIARS_60783, A0A238D4H0)
  L-isoleucine + 2-oxoglutarate = (S)-3-methyl-2-oxopentanoate + L-glutamate [RHEA:24801]
  L-leucine + 2-oxoglutarate = 4-methyl-2-oxopentanoate + L-glutamate [RHEA:18321]
  L-valine + 2-oxoglutarate = 3-methyl-2-oxobutanoate + L-glutamate [RHEA:24813]

Pathway: L-valine biosynthesis (amino-acid biosynthesis) in Thiomonas delicata.
